# Protein homeostasis > ubiquitin-proteasome system > 26S proteasome > 20S core particle > alpha-type components > component alpha type-7

Organism: Cucumis sativus L.
Source: MapMan bin assignment (PLAZA 5.0)

Genes assigned to this bin (1):
- CsaV3_4G031710

Identifier: 19.2.5.1.1.7
Parent bin: Protein homeostasis > ubiquitin-proteasome system > 26S proteasome > 20S core particle > alpha-type components
